Drug ADME

Organism: Drosophila melanogaster
Source: Reactome R-DME-9748784; GO: xenobiotic metabolic process (GO:0006805)

Inferred computationally, by protein orthology, from the curated human pathway; names of forms and residue numbers follow that pathway's proteins.

Evidence (PubMed): 17630642, 3046441, 29724803

Child pathways:
- Ribavirin ADME
- Ciprofloxacin ADME
- Azathioprine ADME
- Aspirin ADME
- Atorvastatin ADME
- APAP ADME
- Prednisone ADME
- Abacavir ADME

Participating genes (sub-pathways included) (149): Ace, Acp76A, Ada, Adk2, Akr1B, Balat, Bsg, CG10175, CG10486, CG10505, CG11811, CG11898, CG13907, CG14195, CG14196, CG14855, CG14856, CG14857, CG1492, CG16727, CG16758, CG17636, CG17751, CG17752, CG18128, CG2767, CG31121, CG31792, CG31793, CG42269, CG4382, CG44098, CG4459, CG4462, CG4465, CG4630, CG4757, CG4829, CG5592, CG6006, CG6083, CG6126, CG6231, CG6356, CG6414, CG6465, CG7084, CG7333, CG7342, CG7458, CG7627, CG8028, CG8034, CG8051, CG8389, CG8468, CG8654, CG8888, CG8891, CG8925, CG9270, CNT1, CNT2, CarT, Cndp2, Cont, Ent1, Fas2, Fdh, Ggt-1, GstT3, ImpL2, Jhe, Jhedup, MRP, Mct1, Mrp4, Mrp5, Nrt, Nt5b, Oatp30B, Orct, Orct2, Rac1, SLC22A, Sln, Spn28B, Spn28Da, Spn28Db, Spn28F, Spn38F, Spn42Dd, Spn42De, Spn43Aa, Spn43Ab, Spn43Ad, Spn53F, Targ, Ugt301D1, Ugt302C1, Ugt302E1, Ugt302K1, Ugt303A1, Ugt303B1, Ugt303B2, Ugt303B3, Ugt304A1, Ugt305A1, Ugt307A1, Ugt316A1, Ugt317A1, Ugt35A1, Ugt35B1, Ugt35C1, Ugt35D1, Ugt35E1, Ugt35E2, Ugt36A1, Ugt36D1, Ugt36E1, Ugt36F1, Ugt37A1, Ugt37A2, Ugt37A3, Ugt37B1, Ugt37C1, Ugt37C2, Ugt37D1, Ugt37E1, Ugt49B1, Ugt49B2, Ugt49C1, Ugt50B3, Vav, awd, bdl, bur, bw, chk, clt, hrm, l(2)03659, otk, otk2, out, ras, rdog, ry, tutl